A KEGG organism pathway
Organism: Clostridium thermosuccinogenes (Prokaryotes > Bacteria > Clostridia > Clostridium)
The steps and any description are KEGG's general ones. This genome's genes are matched to them by orthology.

[Reaction sequence 1]
Step 1: Acetyl-[acyl-carrier protein] + Malonyl-[acyl-carrier protein] => Acetoacetyl-[acp]. Acetyl-[acyl-carrier protein] + Malonyl-[acyl-carrier protein] <=> Acetoacetyl-[acp] + CO2 + Acyl-carrier protein (R04355, EC 2.3.1.179). Catalysed by 3-oxoacyl-[acyl-carrier-protein] synthase II: fabF (CDO33_08455).
Step 2: Acetoacetyl-[acp] <=> (3R)-3-Hydroxybutanoyl-[acyl-carrier protein]. (3R)-3-Hydroxybutanoyl-[acyl-carrier protein] + NADP+ <=> Acetoacetyl-[acp] + NADPH + H+ (R04533, EC 1.1.1.100). Catalysed by 3-oxoacyl-[acyl-carrier protein] reductase: CDO33_03860, CDO33_08445, CDO33_15635.
Step 3: (3R)-3-Hydroxybutanoyl-[acyl-carrier protein] <=> But-2-enoyl-[acyl-carrier protein]. (3R)-3-Hydroxybutanoyl-[acyl-carrier protein] <=> But-2-enoyl-[acyl-carrier protein] + H2O (R04428, EC 4.2.1.59). Catalysed by 3-hydroxyacyl-[acyl-carrier-protein] dehydratase: fabZ (CDO33_00240).
Step 4: But-2-enoyl-[acyl-carrier protein] <=> Butyryl-[acp]. Butyryl-[acp] + NAD+ <=> But-2-enoyl-[acyl-carrier protein] + NADH + H+ (R04429, EC 1.3.1.9). Catalysed by enoyl-[acyl-carrier protein] reductase I: CDO33_19295. Alternatively: Butyryl-[acp] + NADP+ <=> But-2-enoyl-[acyl-carrier protein] + NADPH + H+ (R04430, EC 1.3.1.10). Catalysed by enoyl-[acyl-carrier protein] reductase I: CDO33_19295.
Step 5: Butyryl-[acp] + Malonyl-[acyl-carrier protein] => 3-Oxohexanoyl-[acp]. Butyryl-[acp] + Malonyl-[acyl-carrier protein] <=> 3-Oxohexanoyl-[acp] + CO2 + Acyl-carrier protein (R04952, EC 2.3.1.179). Catalysed by 3-oxoacyl-[acyl-carrier-protein] synthase II: fabF.
Step 6: 3-Oxohexanoyl-[acp] <=> (3R)-3-Hydroxyhexanoyl-[acyl-carrier protein]. (3R)-3-Hydroxyhexanoyl-[acyl-carrier protein] + NADP+ <=> 3-Oxohexanoyl-[acp] + NADPH + H+ (R04953, EC 1.1.1.100). Catalysed by 3-oxoacyl-[acyl-carrier protein] reductase: CDO33_03860, CDO33_08445, CDO33_15635.
Step 7: (3R)-3-Hydroxyhexanoyl-[acyl-carrier protein] <=> trans-Hex-2-enoyl-[acp]. (3R)-3-Hydroxyhexanoyl-[acyl-carrier protein] <=> trans-Hex-2-enoyl-[acp] + H2O (R04954, EC 4.2.1.59). Catalysed by 3-hydroxyacyl-[acyl-carrier-protein] dehydratase: fabZ.
Step 8: trans-Hex-2-enoyl-[acp] <=> Hexanoyl-[acp]. Hexanoyl-[acp] + NAD+ <=> trans-Hex-2-enoyl-[acp] + NADH + H+ (R04955, EC 1.3.1.9). Catalysed by enoyl-[acyl-carrier protein] reductase I: CDO33_19295. Alternatively: Hexanoyl-[acp] + NADP+ <=> trans-Hex-2-enoyl-[acp] + NADPH + H+ (R04956, EC 1.3.1.10). Catalysed by enoyl-[acyl-carrier protein] reductase I: CDO33_19295.
Step 9: Hexanoyl-[acp] + Malonyl-[acyl-carrier protein] => 3-Oxooctanoyl-[acp]. Hexanoyl-[acp] + Malonyl-[acyl-carrier protein] <=> 3-Oxooctanoyl-[acp] + CO2 + Acyl-carrier protein (R04957, EC 2.3.1.179). Catalysed by 3-oxoacyl-[acyl-carrier-protein] synthase II: fabF.
Step 10: 3-Oxooctanoyl-[acp] <=> (3R)-3-Hydroxyoctanoyl-[acyl-carrier protein]. (3R)-3-Hydroxyoctanoyl-[acyl-carrier protein] + NADP+ <=> 3-Oxooctanoyl-[acp] + NADPH + H+ (R04536, EC 1.1.1.100). Catalysed by 3-oxoacyl-[acyl-carrier protein] reductase: CDO33_03860, CDO33_08445, CDO33_15635.
Step 11: (3R)-3-Hydroxyoctanoyl-[acyl-carrier protein] <=> trans-Oct-2-enoyl-[acp]. (3R)-3-Hydroxyoctanoyl-[acyl-carrier protein] <=> trans-Oct-2-enoyl-[acp] + H2O (R04537, EC 4.2.1.59). Catalysed by 3-hydroxyacyl-[acyl-carrier-protein] dehydratase: fabZ.
Step 12: trans-Oct-2-enoyl-[acp] <=> Octanoyl-[acp]. Octanoyl-[acp] + NAD+ <=> trans-Oct-2-enoyl-[acp] + NADH + H+ (R04958, EC 1.3.1.9). Catalysed by enoyl-[acyl-carrier protein] reductase I: CDO33_19295. Alternatively: Octanoyl-[acp] + NADP+ <=> trans-Oct-2-enoyl-[acp] + NADPH + H+ (R04959, EC 1.3.1.10). Catalysed by enoyl-[acyl-carrier protein] reductase I: CDO33_19295.
Step 13: Octanoyl-[acp] + Malonyl-[acyl-carrier protein] => 3-Oxodecanoyl-[acp]. Octanoyl-[acp] + Malonyl-[acyl-carrier protein] <=> 3-Oxodecanoyl-[acp] + CO2 + Acyl-carrier protein (R04960, EC 2.3.1.179). Catalysed by 3-oxoacyl-[acyl-carrier-protein] synthase II: fabF.
Step 14: 3-Oxodecanoyl-[acp] <=> (3R)-3-Hydroxydecanoyl-[acyl-carrier protein]. (3R)-3-Hydroxydecanoyl-[acyl-carrier protein] + NADP+ <=> 3-Oxodecanoyl-[acp] + NADPH (R04534, EC 1.1.1.100). Catalysed by 3-oxoacyl-[acyl-carrier protein] reductase: CDO33_03860, CDO33_08445, CDO33_15635.
Step 15: (3R)-3-Hydroxydecanoyl-[acyl-carrier protein] <=> trans-Dec-2-enoyl-[acp]. (3R)-3-Hydroxydecanoyl-[acyl-carrier protein] <=> trans-Dec-2-enoyl-[acp] + H2O (R04535, EC 4.2.1.59). Catalysed by 3-hydroxyacyl-[acyl-carrier-protein] dehydratase: fabZ.
Step 16: trans-Dec-2-enoyl-[acp] <=> Decanoyl-[acp]. Decanoyl-[acp] + NAD+ <=> trans-Dec-2-enoyl-[acp] + NADH + H+ (R04961, EC 1.3.1.9). Catalysed by enoyl-[acyl-carrier protein] reductase I: CDO33_19295. Alternatively: Decanoyl-[acp] + NADP+ <=> trans-Dec-2-enoyl-[acp] + NADPH + H+ (R04962, EC 1.3.1.10). Catalysed by enoyl-[acyl-carrier protein] reductase I: CDO33_19295.
Step 17: Decanoyl-[acp] + Malonyl-[acyl-carrier protein] => 3-Oxododecanoyl-[acp]. Decanoyl-[acp] + Malonyl-[acyl-carrier protein] <=> 3-Oxododecanoyl-[acp] + CO2 + Acyl-carrier protein (R04963, EC 2.3.1.179). Catalysed by 3-oxoacyl-[acyl-carrier-protein] synthase II: fabF.
Step 18: 3-Oxododecanoyl-[acp] <=> (3R)-3-Hydroxydodecanoyl-[acyl-carrier protein]. (3R)-3-Hydroxydodecanoyl-[acyl-carrier protein] + NADP+ <=> 3-Oxododecanoyl-[acp] + NADPH + H+ (R04964, EC 1.1.1.100). Catalysed by 3-oxoacyl-[acyl-carrier protein] reductase: CDO33_03860, CDO33_08445, CDO33_15635.
Step 19: (3R)-3-Hydroxydodecanoyl-[acyl-carrier protein] <=> trans-Dodec-2-enoyl-[acp]. (3R)-3-Hydroxydodecanoyl-[acyl-carrier protein] <=> trans-Dodec-2-enoyl-[acp] + H2O (R04965, EC 4.2.1.59). Catalysed by 3-hydroxyacyl-[acyl-carrier-protein] dehydratase: fabZ.
Step 20: trans-Dodec-2-enoyl-[acp] <=> Dodecanoyl-[acyl-carrier protein]. Dodecanoyl-[acyl-carrier protein] + NAD+ <=> trans-Dodec-2-enoyl-[acp] + NADH + H+ (R04724, EC 1.3.1.9). Catalysed by enoyl-[acyl-carrier protein] reductase I: CDO33_19295. Alternatively: Dodecanoyl-[acyl-carrier protein] + NADP+ <=> trans-Dodec-2-enoyl-[acp] + NADPH + H+ (R04725, EC 1.3.1.10). Catalysed by enoyl-[acyl-carrier protein] reductase I: CDO33_19295.
Step 21: Dodecanoyl-[acyl-carrier protein] + Malonyl-[acyl-carrier protein] => 3-Oxotetradecanoyl-[acp]. Dodecanoyl-[acyl-carrier protein] + Malonyl-[acyl-carrier protein] <=> 3-Oxotetradecanoyl-[acp] + CO2 + Acyl-carrier protein (R04726, EC 2.3.1.179). Catalysed by 3-oxoacyl-[acyl-carrier-protein] synthase II: fabF.
Step 22: 3-Oxotetradecanoyl-[acp] <=> (3R)-3-Hydroxytetradecanoyl-[acyl-carrier protein]. (3R)-3-Hydroxytetradecanoyl-[acyl-carrier protein] + NADP+ <=> 3-Oxotetradecanoyl-[acp] + NADPH + H+ (R04566, EC 1.1.1.100). Catalysed by 3-oxoacyl-[acyl-carrier protein] reductase: CDO33_03860, CDO33_08445, CDO33_15635.
Step 23: (3R)-3-Hydroxytetradecanoyl-[acyl-carrier protein] <=> trans-Tetradec-2-enoyl-[acp]. (3R)-3-Hydroxytetradecanoyl-[acyl-carrier protein] <=> trans-Tetradec-2-enoyl-[acp] + H2O (R04568, EC 4.2.1.59). Catalysed by 3-hydroxyacyl-[acyl-carrier-protein] dehydratase: fabZ.
Step 24: trans-Tetradec-2-enoyl-[acp] <=> Tetradecanoyl-[acp]. Tetradecanoyl-[acp] + NAD+ <=> trans-Tetradec-2-enoyl-[acp] + NADH + H+ (R04966, EC 1.3.1.9). Catalysed by enoyl-[acyl-carrier protein] reductase I: CDO33_19295. Alternatively: Tetradecanoyl-[acp] + NADP+ <=> trans-Tetradec-2-enoyl-[acp] + NADPH + H+ (R04967, EC 1.3.1.10). Catalysed by enoyl-[acyl-carrier protein] reductase I: CDO33_19295.
Step 25: Tetradecanoyl-[acp] + Malonyl-[acyl-carrier protein] => 3-Oxohexadecanoyl-[acp]. Tetradecanoyl-[acp] + Malonyl-[acyl-carrier protein] <=> 3-Oxohexadecanoyl-[acp] + CO2 + Acyl-carrier protein (R04968, EC 2.3.1.179). Catalysed by 3-oxoacyl-[acyl-carrier-protein] synthase II: fabF.
Step 26: 3-Oxohexadecanoyl-[acp] <=> (3R)-3-Hydroxypalmitoyl-[acyl-carrier protein]. (3R)-3-Hydroxypalmitoyl-[acyl-carrier protein] + NADP+ <=> 3-Oxohexadecanoyl-[acp] + NADPH + H+ (R04543, EC 1.1.1.100). Catalysed by 3-oxoacyl-[acyl-carrier protein] reductase: CDO33_03860, CDO33_08445, CDO33_15635.
Step 27: (3R)-3-Hydroxypalmitoyl-[acyl-carrier protein] <=> trans-Hexadec-2-enoyl-[acp]. (3R)-3-Hydroxypalmitoyl-[acyl-carrier protein] <=> trans-Hexadec-2-enoyl-[acp] + H2O (R04544, EC 4.2.1.59). Catalysed by 3-hydroxyacyl-[acyl-carrier-protein] dehydratase: fabZ.
Step 28: trans-Hexadec-2-enoyl-[acp] <=> Hexadecanoyl-[acp]. Hexadecanoyl-[acp] + NAD+ <=> trans-Hexadec-2-enoyl-[acp] + NADH + H+ (R04969, EC 1.3.1.9). Catalysed by enoyl-[acyl-carrier protein] reductase I: CDO33_19295. Alternatively: Hexadecanoyl-[acp] + NADP+ <=> trans-Hexadec-2-enoyl-[acp] + NADPH + H+ (R04970, EC 1.3.1.10). Catalysed by enoyl-[acyl-carrier protein] reductase I: CDO33_19295.

[Reaction sequence 2 (genes listed for only part of it)]
Step 1: Acetyl-CoA <=> Malonyl-CoA. Reaction R00742. No gene is listed for this step.
Step 2: Malonyl-CoA => Malonyl-[acyl-carrier protein]. Malonyl-CoA + Acyl-carrier protein <=> CoA + Malonyl-[acyl-carrier protein] (R01626, EC 2.3.1.39). Catalysed by [acyl-carrier-protein] S-malonyltransferase: fabD (CDO33_08440).
Step 3: From the substrate of step 1: Acetyl-CoA => Acetyl-[acyl-carrier protein]. Reaction R01624. No gene is listed for this step.
Step 4: Acetyl-[acyl-carrier protein] + Malonyl-[acyl-carrier protein] => Acetoacetyl-[acp]. Reaction R04355 (fabF), as in step 1 of reaction sequence 1.
  Alternative to steps 3-4: Acetyl-CoA + Malonyl-[acyl-carrier protein] => Acetoacetyl-[acp]. Acetyl-CoA + Malonyl-[acyl-carrier protein] <=> Acetoacetyl-[acp] + CoA + CO2 (R10707, EC 2.3.1.180). Catalysed by 3-oxoacyl-[acyl-carrier-protein] synthase III: CDO33_08435.

[Further reactions]
  Hexadecanoic acid => Palmitoyl-CoA. ATP + Hexadecanoic acid + CoA <=> AMP + Palmitoyl-CoA + Diphosphate (R01280, EC 6.2.1.3). Catalysed by long-chain-fatty-acid---CoA ligase: CDO33_16245, CDO33_14510, CDO33_03845.
  Acyl-[acyl-carrier protein] + Malonyl-[acyl-carrier protein] => 3-Oxoacyl-[acyl-carrier protein]. Acyl-[acyl-carrier protein] + Malonyl-[acyl-carrier protein] <=> 3-Oxoacyl-[acyl-carrier protein] + CO2 + Acyl-carrier protein (R02768, EC 2.3.1.179). Catalysed by 3-oxoacyl-[acyl-carrier-protein] synthase II: fabF.
  3-Oxoacyl-[acyl-carrier protein] <=> (3R)-3-Hydroxyacyl-[acyl-carrier protein]. (3R)-3-Hydroxyacyl-[acyl-carrier protein] + NADP+ <=> 3-Oxoacyl-[acyl-carrier protein] + NADPH + H+ (R02767, EC 1.1.1.100). Catalysed by 3-oxoacyl-[acyl-carrier protein] reductase: CDO33_03860, CDO33_08445, CDO33_15635.
  (3R)-3-Hydroxyacyl-[acyl-carrier protein] <=> trans-2,3-Dehydroacyl-[acyl-carrier protein]. (3R)-3-Hydroxyacyl-[acyl-carrier protein] <=> trans-2,3-Dehydroacyl-[acyl-carrier protein] + H2O (R10208, EC 4.2.1.59). Catalysed by 3-hydroxyacyl-[acyl-carrier-protein] dehydratase: fabZ.
  trans-2,3-Dehydroacyl-[acyl-carrier protein] <=> Acyl-[acyl-carrier protein]. Acyl-[acyl-carrier protein] + NAD+ <=> trans-2,3-Dehydroacyl-[acyl-carrier protein] + NADH + H+ (R01403, EC 1.3.1.9). Catalysed by enoyl-[acyl-carrier protein] reductase I: CDO33_19295.
  trans-2,3-Dehydroacyl-[acyl-carrier protein] <=> Acyl-[acyl-carrier protein]. Acyl-[acyl-carrier protein] + NADP+ <=> trans-2,3-Dehydroacyl-[acyl-carrier protein] + NADPH + H+ (R01404, EC 1.3.1.10). Catalysed by enoyl-[acyl-carrier protein] reductase I: CDO33_19295.
  Hexadecanoyl-[acp] + Malonyl-[acyl-carrier protein] => 3-Oxostearoyl-[acp]. Hexadecanoyl-[acp] + Malonyl-[acyl-carrier protein] <=> 3-Oxostearoyl-[acp] + Acyl-carrier protein + CO2 (R07762, EC 2.3.1.179). Catalysed by 3-oxoacyl-[acyl-carrier-protein] synthase II: fabF.
  3-Oxostearoyl-[acp] <=> (3R)-3-Hydroxyoctadecanoyl-[acyl-carrier protein]. 3-Oxostearoyl-[acp] + NADPH + H+ <=> (3R)-3-Hydroxyoctadecanoyl-[acyl-carrier protein] + NADP+ (R07763, EC 1.1.1.100). Catalysed by 3-oxoacyl-[acyl-carrier protein] reductase: CDO33_03860, CDO33_08445, CDO33_15635.
  (3R)-3-Hydroxyoctadecanoyl-[acyl-carrier protein] <=> (2E)-Octadecenoyl-[acp]. (3R)-3-Hydroxyoctadecanoyl-[acyl-carrier protein] <=> (2E)-Octadecenoyl-[acp] + H2O (R07764, EC 2.3.1.-, 4.2.1.-). Catalysed by 3-hydroxyacyl-[acyl-carrier-protein] dehydratase: fabZ.
  (2E)-Octadecenoyl-[acp] <=> Octadecanoyl-[acyl-carrier protein]. (2E)-Octadecenoyl-[acp] + NADH + H+ <=> Octadecanoyl-[acyl-carrier protein] + NAD+ (R07765, EC 1.3.1.9). Catalysed by enoyl-[acyl-carrier protein] reductase I: CDO33_19295.
  Long-chain fatty acid => Long-chain acyl-CoA. ATP + Long-chain fatty acid + CoA <=> AMP + Diphosphate + Long-chain acyl-CoA (R00390, EC 6.2.1.3). Catalysed by long-chain-fatty-acid---CoA ligase: CDO33_16245, CDO33_14510, CDO33_03845.

[Other genes on the map]
  CDO33_08450: acyl carrier protein [K02078]

Name of this pathway: Fatty acid biosynthesis - Clostridium thermosuccinogenes
KEGG pathway cthd00061
Class: Metabolism > Lipid metabolism

[Modules complete in this genome]
  beta-Oxidation, acyl-CoA synthesis (M00086)
  Fatty acid biosynthesis, elongation (M00083)
